Disease: congenital muscular dystrophy-dystroglycanopathy type A6
Species: Mus musculus
Database: Rat Genome Database disease ontology annotations
Description: A congenital muscular dystrophy-dystroglycanopathy type A that has material basis in homozygous or compound heterozygous mutation in LARGE on 22q12.3.
Identifier: DOID:0111242
Synonyms: congenital muscular dystrophy-dystroglycanopathy with brain and eye anomalies type A6; MDDGA6; muscular dystrophy-dystroglycanopathy (congenital with brain and eye anomalies), type A, 6; Walker-Warburg syndrome or muscle-eye-brain disease, LARGE-related
Parent terms: is a congenital muscular dystrophy-dystroglycanopathy type A
Evidence codes: ISO sequence orthology

Genes annotated directly (1):
- Large1 (LARGE xylosyl- and glucuronyltransferase 1): ISO from OMIM; ISO from ClinVar PMID:12966029
